Siroheme biosynthesis in Flavobacterium humi

Class: Porphyrin-containing compound metabolism. Proteins placed by automatic annotation (unreviewed entries).

Sub-pathway: sirohydrochlorin from precorrin-2
Step 1 of 1: precorrin-2 dehydrogenase (EC 1.3.1.76). Genes: E4635_03385 (A0A4Z0LB41)
  precorrin-2 + NAD(+) = sirohydrochlorin + NADH + 2 H(+) [RHEA:15613]
